A KEGG organism pathway
Organism: Rhodococcoides fascians D188 (Prokaryotes > Bacteria > Actinomycetota > Rhodococcoides)
The steps and any description are KEGG's general ones. This genome's genes are matched to them by orthology.

## Interactions and regulation (reference wiring, genes placed by orthology)
* blaF inhibits beta-Lactam antibiotics.
* beta-Lactam antibiotics inhibits pbpB.
* beta-Lactam antibiotics indirectly activates oppA group (oppA, dppB_2, oppC, gsiA_3).
* beta-Lactam antibiotics activates htpX_2.
* htpX_2 inhibits blaI_1.
* blaI_1 represses expression of blaF.
* oppA group indirectly activates nagZ.
* nagZ indirectly inhibits blaI_1.

## Genes
* nagZ (A3L23_01388): Beta-hexosaminidase [K01207; EC 3.2.1.52]
* oppA (A3L23_02402): Oligopeptide-binding protein OppA [K15580]
* dppB_2 (A3L23_02403): Dipeptide transport system permease protein DppB [K15581]
* oppC (A3L23_02404): Oligopeptide transport system permease protein OppC [K15582]
* gsiA_3 (A3L23_02405): Glutathione import ATP-binding protein GsiA [K10823, K15583]
* htpX_2 (A3L23_04190): Protease HtpX [K02172]
* blaI_1 (A3L23_04191): Transcriptional regulator BlaI [K02171]
* blaF (A3L23_02154): Beta-lactamase [K17836; EC 3.5.2.6]
* pbpB (A3L23_03945): Penicillin-binding protein PbpB [K03587; EC 3.4.16.4]

The pathway described above: beta-Lactam resistance - Rhodococcoides fascians D188
KEGG pathway rfa01501
Class: Human Diseases > Drug resistance: antimicrobial

## Modules complete in this genome
* beta-Lactam resistance, Bla system (M00627)
